# Protein homeostasis > autophagy > initiation complex > accessory component ATG101

Organism: Populus trichocarpa
Source: MapMan bin assignment (PLAZA 5.0)

Genes assigned to this bin (1):
- LOC7477976 (autophagy-related protein 101)

Identifier: 19.3.1.4
Parent bin: Protein homeostasis > autophagy > initiation complex
